A KEGG organism pathway
Organism: Pseudomonas asturiensis (Prokaryotes > Bacteria > other Gammaproteobacteria > Pseudomonas)
The steps and any description are KEGG's general ones. This genome's genes are matched to them by orthology.

## Reaction sequence 1
1) L-Glutamate => gamma-L-Glutamyl-L-cysteine. ATP + L-Glutamate + L-Cysteine <=> ADP + Orthophosphate + gamma-L-Glutamyl-L-cysteine (R00894, EC 6.3.2.2). Catalysed by glutamate---cysteine ligase: N015_25575.
2) gamma-L-Glutamyl-L-cysteine => Glutathione. ATP + gamma-L-Glutamyl-L-cysteine + Glycine <=> ADP + Orthophosphate + Glutathione (R00497, EC 6.3.2.3). Catalysed by glutathione synthase: gshB (N015_02920).

## Further reactions
  5-Oxoproline => L-Glutamate. ATP + 5-Oxoproline + 2 H2O <=> ADP + Orthophosphate + L-Glutamate (R00251, EC 3.5.2.9). Catalysed by 5-oxoprolinase (ATP-hydrolysing) subunit A: pxpA (N015_08015), pxpA (N015_09510), pxpA (N015_13660).
  NADPH + Glutathione disulfide => NADP+ + Glutathione. 2 Glutathione + NADP+ <=> Glutathione disulfide + NADPH + H+ (R00115, EC 1.8.1.7). Catalysed by glutathione reductase (NADPH): gorA (N015_12330).
  Glutathione => Glutathione disulfide. Hydrogen peroxide + 2 Glutathione <=> Glutathione disulfide + 2 H2O (R00274, EC 1.11.1.9). Catalysed by glutathione peroxidase: N015_05675, N015_19085, N015_19400.
  Glutathione => Cys-Gly + L-Glutamate. Glutathione + H2O <=> Cys-Gly + L-Glutamate (R00494, EC 3.4.19.13). Catalysed by gamma-glutamyltranspeptidase / glutathione hydrolase: ggt (N015_04285), N015_15810.
  Cys-Gly => Glycine + L-Cysteine. Cys-Gly + H2O <=> L-Cysteine + Glycine (R00899, EC 3.4.11.1, 3.4.11.2). Catalysed by leucyl aminopeptidase: N015_06130; aminopeptidase N: pepN (N015_08965).
  Glutathione + L-Amino acid => (5-L-Glutamyl)-L-amino acid + Cys-Gly. Glutathione + L-Amino acid <=> Cys-Gly + (5-L-Glutamyl)-L-amino acid (R01262, EC 2.3.2.2). Catalysed by gamma-glutamyltranspeptidase / glutathione hydrolase: ggt, N015_15810.
  RX + Glutathione => R-S-Glutathione. RX + Glutathione <=> Halide + R-S-Glutathione (R03522, EC 2.5.1.18). Catalysed by glutathione S-transferase: N015_09060, N015_25880, N015_08650, N015_09705, N015_12520, N015_13895, N015_14430, N015_17720, N015_21755.
  R-S-Glutathione => R-S-Cysteinylglycine + L-Glutamate. R-S-Glutathione + H2O <=> R-S-Cysteinylglycine + L-Glutamate (R03916, EC 2.3.2.2). Catalysed by gamma-glutamyltranspeptidase / glutathione hydrolase: ggt, N015_15810.
  R-S-Cysteinylglycine => S-Substituted L-cysteine + Glycine. R-S-Cysteinylglycine + H2O <=> S-Substituted L-cysteine + Glycine (R04951, EC 3.4.11.1, 3.4.11.2). Catalysed by leucyl aminopeptidase: N015_06130; aminopeptidase N: pepN.
  Glutathione <=> Cys-Gly + 5-Oxoproline (R11861, EC 4.3.2.7). Catalysed by glutathione-specific gamma-glutamylcyclotransferase: N015_25705.
  NADP+ => NADPH. Isocitrate + NADP+ <=> 2-Oxoglutarate + CO2 + NADPH + H+ (R00267, EC 1.1.1.42). Catalysed by isocitrate dehydrogenase: N015_11185.
  NADP+ => NADPH. 6-Phospho-D-gluconate + NADP+ <=> D-Ribulose 5-phosphate + CO2 + NADPH + H+ (R01528, EC 1.1.1.44). Catalysed by 6-phosphogluconate dehydrogenase: gnd (N015_12280).
  NADP+ => NADPH. beta-D-Glucose 6-phosphate + NADP+ <=> D-Glucono-1,5-lactone 6-phosphate + NADPH + H+ (R02736, EC 1.1.1.363, 1.1.1.49). Catalysed by glucose-6-phosphate 1-dehydrogenase: zwf (N015_06280), N015_12285.
  L-Ornithine => Putrescine. L-Ornithine <=> Putrescine + CO2 (R00670, EC 4.1.1.17). Catalysed by ornithine decarboxylase: N015_04370, speC (N015_13925).
  Putrescine => Spermidine. S-Adenosylmethioninamine + Putrescine <=> 5'-Methylthioadenosine + Spermidine (R01920, EC 2.5.1.16). Catalysed by spermidine synthase: speE (N015_17610).
  Cadaverine => Aminopropylcadaverine. S-Adenosylmethioninamine + Cadaverine <=> 5'-Methylthioadenosine + Aminopropylcadaverine (R08359, EC 2.5.1.16). Catalysed by spermidine synthase: speE.

This pathway is Glutathione metabolism - Pseudomonas asturiensis.
KEGG pathway past00480
Class: Metabolism > Metabolism of other amino acids

## Modules complete in this genome
  Glutathione biosynthesis, glutamate => glutathione (M00118)
